LOC103860642 targets
Brassica rapa, PlantRegMap

Genes with the motif in their promoter (639):
LOC103249142, LOC103827645, LOC103827677, LOC103827733, LOC103827775, LOC103827776, LOC103827802, LOC103827803, LOC103827934, LOC103828032, LOC103828184, LOC103828191, LOC103828318, LOC103828393, LOC103828398, LOC103828555, LOC103828646, LOC103828955, LOC103828975, LOC103829074, LOC103829076, LOC103829081, LOC103829104, LOC103829455, LOC103829516,
LOC103829595, LOC103829640, LOC103829689, LOC103829786, LOC103829908, LOC103830144, LOC103830248, LOC103830346, LOC103830349, LOC103830385, LOC103830417, LOC103830428, LOC103830437, LOC103830439, LOC103830441, LOC103830461, LOC103830487, LOC103830641, LOC103830702, LOC103830713, LOC103830722, LOC103830790, LOC103830793, LOC103830798, LOC103830876,
LOC103831085, LOC103831121, LOC103831167, LOC103831188, LOC103831229, LOC103831349, LOC103831351, LOC103831375, LOC103831403, LOC103831411, LOC103831414, LOC103831687, LOC103831688, LOC103831793, LOC103831796, LOC103831923, LOC103831924, LOC103832015, LOC103832026, LOC103832150, LOC103832400, LOC103832485, LOC103832496, LOC103832638, LOC103832651,
LOC103832697, LOC103832705, LOC103832713, LOC103832720, LOC103832767, LOC103832786, LOC103832876, LOC103833119, LOC103833161, LOC103833268, LOC103833271, LOC103833290, LOC103833318, LOC103833376, LOC103833380, LOC103833396, LOC103833416, LOC103833431, LOC103833528, LOC103833529, LOC103833626, LOC103833701, LOC103833818, LOC103834180, LOC103834255,
LOC103834529, LOC103834538, LOC103834563, LOC103834672, LOC103834734, LOC103834836, LOC103834960, LOC103834999, LOC103835160, LOC103835178, LOC103835191, LOC103835227, LOC103835254, LOC103835301, LOC103835303, LOC103835340, LOC103835447, LOC103835551, LOC103835853, LOC103835874, LOC103835963, LOC103835966, LOC103836040, LOC103836075, LOC103836076,
LOC103836394, LOC103836409, LOC103836467, LOC103836552, LOC103836556, LOC103836559, LOC103836616, LOC103836637, LOC103836641, LOC103836735, LOC103836739, LOC103836893, LOC103836908, LOC103837093, LOC103837167, LOC103837572, LOC103837593, LOC103837653, LOC103837699, LOC103837706, LOC103837813, LOC103837818, LOC103837882, LOC103837960, LOC103837997,
LOC103838175, LOC103838183, LOC103838227, LOC103838294, LOC103838295, LOC103838407, LOC103838467, LOC103838726, LOC103838772, LOC103838861, LOC103838901, LOC103838984, LOC103839005, LOC103839205, LOC103839287, LOC103839341, LOC103839366, LOC103839367, LOC103839537, LOC103839565, LOC103839679, LOC103839788, LOC103839853, LOC103839875, LOC103840080,
LOC103840196, LOC103840222, LOC103840340, LOC103840518, LOC103840543, LOC103840645, LOC103840674, LOC103840787, LOC103840797, LOC103840819, LOC103840907, LOC103841070, LOC103841119, LOC103841120, LOC103841125, LOC103841139, LOC103841233, LOC103841283, LOC103841301, LOC103841323, LOC103841326, LOC103841490, LOC103841582, LOC103841584, LOC103841668,
LOC103841690, LOC103841730, LOC103841731, LOC103841896, LOC103841930, LOC103841970, LOC103841977, LOC103842046, LOC103842105, LOC103842172, LOC103842290, LOC103842337, LOC103842339, LOC103842348, LOC103842479, LOC103842590, LOC103842608, LOC103842696, LOC103842718, LOC103842723, LOC103842913, LOC103842932, LOC103842946, LOC103843081, LOC103843134,
LOC103843175, LOC103843198, LOC103843203, LOC103843205, LOC103843287, LOC103843288, LOC103843378, LOC103843384, LOC103843488, LOC103843498, LOC103843541, LOC103843805, LOC103843846, LOC103843956, LOC103844011, LOC103844082, LOC103844220, LOC103844256, LOC103844258, LOC103844282, LOC103844289, LOC103844290, LOC103844325, LOC103844399, LOC103844404,
LOC103844409, LOC103844605, LOC103844729, LOC103844984, LOC103845037, LOC103845086, LOC103845095, LOC103845102, LOC103845132, LOC103845213, LOC103845233, LOC103845234, LOC103845239, LOC103845317, LOC103845331, LOC103845337, LOC103845346, LOC103845457, LOC103845615, LOC103845619, LOC103845976, LOC103846092, LOC103846192, LOC103846271, LOC103846368,
LOC103846485, LOC103846511, LOC103846574, LOC103846780, LOC103846822, LOC103846866, LOC103846908, LOC103846932, LOC103846946, LOC103846977, LOC103846982, LOC103847020, LOC103847224, LOC103847328, LOC103847413, LOC103847414, LOC103847450, LOC103847524, LOC103847579, LOC103847581, LOC103847587, LOC103847668, LOC103847705, LOC103847739, LOC103847756,
LOC103847886, LOC103847908, LOC103847940, LOC103847942, LOC103848166, LOC103848242, LOC103848277, LOC103848450, LOC103848666, LOC103849239, LOC103849282, LOC103849298, LOC103849323, LOC103849716, LOC103849753, LOC103849775, LOC103850272, LOC103850319, LOC103850334, LOC103850361, LOC103850441, LOC103850543, LOC103850603, LOC103850605, LOC103850720,
LOC103850767, LOC103850787, LOC103850981, LOC103851211, LOC103851213, LOC103851255, LOC103851310, LOC103851311, LOC103851587, LOC103851681, LOC103851778, LOC103851864, LOC103852044, LOC103852065, LOC103852196, LOC103852323, LOC103852448, LOC103852903, LOC103852998, LOC103853012, LOC103853125, LOC103853193, LOC103853240, LOC103853257, LOC103853276,
LOC103853352, LOC103853369, LOC103853474, LOC103853581, LOC103853612, LOC103853716, LOC103853880, LOC103854042, LOC103854156, LOC103854158, LOC103854272, LOC103854275, LOC103854330, LOC103854404, LOC103854660, LOC103854752, LOC103854797, LOC103854811, LOC103854846, LOC103854901, LOC103855380, LOC103855578, LOC103855646, LOC103855647, LOC103855721,
LOC103855738, LOC103856018, LOC103856051, LOC103856078, LOC103856079, LOC103856088, LOC103856175, LOC103856192, LOC103856221, LOC103856236, LOC103856245, LOC103856315, LOC103856373, LOC103856392, LOC103856575, LOC103856576, LOC103856577, LOC103856586, LOC103856587, LOC103856664, LOC103856779, LOC103856894, LOC103856895, LOC103857010, LOC103857017,
LOC103857426, LOC103857457, LOC103857459, LOC103857473, LOC103857524, LOC103857543, LOC103857850, LOC103857852, LOC103857869, LOC103858105, LOC103858359, LOC103858369, LOC103858530, LOC103858622, LOC103858724, LOC103858756, LOC103858760, LOC103858948, LOC103858999, LOC103859025, LOC103859056, LOC103859062, LOC103859368, LOC103859395, LOC103859751,
LOC103860000, LOC103860025, LOC103860173, LOC103860227, LOC103860260, LOC103860280, LOC103860311, LOC103860357, LOC103860404, LOC103860472, LOC103860488, LOC103860540, LOC103860702, LOC103860987, LOC103861152, LOC103861322, LOC103861341, LOC103861470, LOC103861559, LOC103861830, LOC103861987, LOC103862177, LOC103862193, LOC103862294, LOC103862401,
LOC103862437, LOC103862481, LOC103862517, LOC103862744, LOC103862766, LOC103862771, LOC103862792, LOC103862891, LOC103863036, LOC103863175, LOC103863293, LOC103863356, LOC103863408, LOC103863419, LOC103863476, LOC103863628, LOC103863654, LOC103863667, LOC103863761, LOC103863904, LOC103864022, LOC103864315, LOC103864316, LOC103864326, LOC103864616,
LOC103864743, LOC103864906, LOC103865250, LOC103865439, LOC103865645, LOC103865718, LOC103865805, LOC103865809, LOC103865938, LOC103865943, LOC103866004, LOC103866052, LOC103866142, LOC103866182, LOC103866317, LOC103866385, LOC103866413, LOC103866431, LOC103866682, LOC103866686, LOC103866724, LOC103866746, LOC103866766, LOC103866776, LOC103866862,
LOC103866865, LOC103866882, LOC103866954, LOC103866960, LOC103866966, LOC103866972, LOC103867005, LOC103867025, LOC103867147, LOC103867290, LOC103867297, LOC103867324, LOC103867378, LOC103867435, LOC103867606, LOC103867645, LOC103867660, LOC103867700, LOC103867708, LOC103867878, LOC103868201, LOC103868202, LOC103868205, LOC103868349, LOC103868383,
LOC103868488, LOC103868499, LOC103868518, LOC103868533, LOC103868579, LOC103868594, LOC103868749, LOC103868841, LOC103868872, LOC103869037, LOC103869042, LOC103869295, LOC103869300, LOC103869321, LOC103869358, LOC103869500, LOC103869612, LOC103869740, LOC103869821, LOC103870141, LOC103870216, LOC103870217, LOC103870275, LOC103870352, LOC103870354,
LOC103870369, LOC103870462, LOC103870490, LOC103870534, LOC103870637, LOC103870693, LOC103870696, LOC103870925, LOC103870946, LOC103871119, LOC103871166, LOC103871208, LOC103871651, LOC103871664, LOC103871714, LOC103871865, LOC103871967, LOC103872058, LOC103872109, LOC103872129, LOC103872153, LOC103872191, LOC103872232, LOC103872262, LOC103872454,
LOC103872587, LOC103872655, LOC103872675, LOC103872703, LOC103872828, LOC103872839, LOC103873009, LOC103873017, LOC103873074, LOC103873123, LOC103873153, LOC103873247, LOC103873269, LOC103873278, LOC103873480, LOC103873533, LOC103873751, LOC103873818, LOC103873874, LOC103873878, LOC103873880, LOC103874046, LOC103874159, LOC103874217, LOC103874302,
LOC103874303, LOC103874316, LOC103874360, LOC103874374, LOC103874376, LOC103874402, LOC103874403, LOC103874476, LOC103874508, LOC103874564, LOC103874628, LOC103874703, LOC103874887, LOC103874965, LOC103874980, LOC103875042, LOC103875093, LOC103875157, LOC103875168, LOC103875205, LOC103875287, LOC103875314, LOC103875346, LOC103875359, LOC103875408,
LOC103875437, MIR5723, TRNAA-AGC, TRNAA-UGC, TRNAC-GCA, TRNAE-CUC, TRNAE-UUC, TRNAH-GUG, TRNAK-CUU, TRNAQ-CUG, TRNAS-UGA, TRNAT-AGU, TRNAV-AAC, TRNAV-CAC
